Devosia algicola G20-9
======================

Carbohydrate-active enzymes of this genome, by CAZy family (locus or protein name [GenBank protein]).
Taxonomy ID: 3026418
Lineage: cellular organisms; Bacteria; Pseudomonadati; Pseudomonadota; Alphaproteobacteria; Hyphomicrobiales; Devosiaceae; Devosia
Glycoside Hydrolases (GH) in 45 proteins; GlycosylTransferases (GT) in 23 proteins; Polysaccharide Lyases (PL) in 1 proteins; Carbohydrate Esterases (CE) in 6 proteins; Carbohydrate-Binding Modules (CBM) in 5 proteins

GH2 (2): PSQ19_11940 [WDR01507.1]; PSQ19_00645 [WDR02782.1]
GH3 (1): PSQ19_07025 [WDR03789.1]
GH4 (5): PSQ19_10870 (fragment) [WDR04301.1]; PSQ19_09380 [WDR04177.1]; PSQ19_16145 [WDR02166.1]; PSQ19_17335 [WDR02359.1]; PSQ19_02715 [WDR03126.1]
GH13 (5): PSQ19_07500 (fragment) [WDR03871.1]; PSQ19_03420 (TreY) [WDR03229.1]; PSQ19_07505 (fragment) [WDR03872.1]; PSQ19_03425 (TreZ) [WDR03230.1]; PSQ19_17685 [WDR02419.1]
GH15 (1): PSQ19_19195 [WDR02668.1]
GH16 (1): PSQ19_05420 [WDR03532.1]
GH20 (1): PSQ19_03585 [WDR03254.1]
GH23 (3): PSQ19_06285 [WDR03671.1]; PSQ19_09770 [WDR01171.1]; PSQ19_01820 [WDR02981.1]
GH24 (1): PSQ19_05970 [WDR03614.1]
GH25 (1): PSQ19_14065 [WDR01834.1]
GH33 (2): PSQ19_16250 (fragment) [WDR02182.1]; PSQ19_16245 (fragment) [WDR02181.1]
GH36 (2): PSQ19_02350 [WDR03066.1]; PSQ19_02385 (fragment) [WDR03071.1]
GH38 (6): PSQ19_03870 (fragment) [WDR03302.1]; PSQ19_03880 (fragment) [WDR04224.1]; PSQ19_03875 (fragment) [WDR04223.1]; PSQ19_03865 (fragment) [WDR03301.1]; PSQ19_17605 [WDR02404.1]; PSQ19_15430 [WDR02052.1]
GH43+CBM91 (1): PSQ19_14100 [WDR01841.1]
GH73 (1): PSQ19_05990 [WDR03618.1]
GH103 (2): PSQ19_10155 [WDR01224.1]; PSQ19_12275 [WDR01557.1]
GH108 (1): PSQ19_00535 [WDR02762.1]
GH116 (3): PSQ19_14700 (fragment) [WDR04398.1]; PSQ19_14710 (fragment) [WDR01934.1]; PSQ19_14695 (fragment) [WDR01933.1]
GH151 (2): PSQ19_18660 [WDR02573.1]; PSQ19_14815 [WDR01951.1]
GH172 (1): PSQ19_05350 [WDR03519.1]
GHnc (1): PSQ19_01150 [WDR02865.1]
GT1 (1): PSQ19_02220 (fragment) [WDR03044.1]
GT2 (8): PSQ19_05450 [WDR03537.1]; PSQ19_05495 [WDR03544.1]; PSQ19_03785 [WDR03288.1]; PSQ19_01565 [WDR02941.1]; PSQ19_15125 [WDR02003.1]; PSQ19_01620 (fragment) [WDR02949.1]; PSQ19_16075 [WDR02156.1]; PSQ19_01610 [WDR02947.1]
GT4 (4): PSQ19_17295 (fragment) [WDR04353.1]; PSQ19_17290 (fragment) [WDR02353.1]; PSQ19_02120 [WDR03026.1]; PSQ19_01570 [WDR02942.1]
GT8 (1): PSQ19_15180 [WDR02012.1]
GT19 (1): PSQ19_03370 (fragment) [WDR04219.1]
GT26 (1): PSQ19_01560 [WDR02940.1]
GT28 (1): PSQ19_07300 (MurG) [WDR03835.1]
GT32 (1): PSQ19_15175 [WDR02011.1]
GT51 (4): PSQ19_00410 [WDR02742.1]; PSQ19_11730 [WDR01470.1]; PSQ19_02800 (fragment) [WDR03141.1]; PSQ19_14325 [WDR01878.1]
GTnc (1): PSQ19_05435 [WDR03535.1]
PLnc (1): PSQ19_17275 [WDR02350.1]
CE4 (1): PSQ19_02590 [WDR03105.1]
CE7 (1): PSQ19_18755 [WDR02592.1]
CE9 (3): PSQ19_03615 (NagA) [WDR03257.1]; PSQ19_18780 (fragment) [WDR02596.1]; PSQ19_00175 (fragment) [WDR02700.1]
CE11 (1): PSQ19_07265 (LpxC) [WDR03829.1]
CBM48+GH13 (2): PSQ19_07510 (fragment) [WDR03873.1]; PSQ19_07530 (GlgB) [WDR03875.1]
CBM50 (2): PSQ19_04230 [WDR03351.1]; PSQ19_00855 [WDR02818.1]